S-adenosylmethioninamine biosynthesis in Oceanodroma tethys

Class: Amine and polyamine biosynthesis. Proteins placed by automatic annotation (unreviewed entries).

Sub-pathway: S-adenosylmethioninamine from S-adenosyl-L-methionine
Step 1 of 1: adenosylmethionine decarboxylase (EC 4.1.1.50). Genes: Amd1 (HYDTET_R08828, A0A7K9MNZ4)
  S-adenosyl-L-methionine + H(+) = S-adenosyl 3-(methylsulfanyl)propylamine + CO2 [RHEA:15981]
